DNA replication in Tsuneonella suprasediminis

Class: Genetic information processing. Proteins placed by automatic annotation (unreviewed entries).

Member: ribonucleoside-diphosphate reductase (EC 1.17.4.1). Genes: D6858_01020 (A0A419R5Q0), D6858_01035 (A0A419R631)
  a 2'-deoxyribonucleoside 5'-diphosphate + [thioredoxin]-disulfide + H2O = a ribonucleoside 5'-diphosphate + [thioredoxin]-dithiol [RHEA:23252]
